Organism: Pan troglodytes

Receptors in cell-cell communication lists:
- FGFR1: listed by ConnectomeDB2025; inferred from the human pair; PMID 15621532, 16597617
- FGFR2: listed by ConnectomeDB2025; inferred from the human pair; PMID 15621532, 16597617
- FGFR3: listed by ConnectomeDB2025; inferred from the human pair; PMID 16597617
- FGFR4: listed by ConnectomeDB2025; inferred from the human pair; PMID 16597617

Ligand: FGF20